Menaquinone biosynthesis in Cynoglossus semilaevis

Class: Quinol/quinone metabolism. Proteins placed by automatic annotation (unreviewed entries).

Member: 4-hydroxybenzoate polyprenyltransferase (EC 2.5.1.39). Genes: ENSCSEG00000004896.1 (A0A3P8V3A2)
  menadiol + (2E,6E,10E)-geranylgeranyl diphosphate = menaquinol-4 + diphosphate [RHEA:74083]
  all-trans-decaprenyl diphosphate + 4-hydroxybenzoate = 4-hydroxy-3-(all-trans-decaprenyl)benzoate + diphosphate [RHEA:44564]
